L-phenylalanine biosynthesis in Jeotgalicoccus halotolerans

Class: Amino-acid biosynthesis. Proteins placed by automatic annotation (unreviewed entries).

Sub-pathway: phenylpyruvate from prephenate
Step 1 of 1: prephenate dehydratase (EC 4.2.1.51). Genes: DFR63_1578 (A0A3E0AVX5)
  prephenate + H(+) = 3-phenylpyruvate + CO2 + H2O [RHEA:21648]
